One subsystem of AGORA2 Prevotellaceae bacterium Marseille P2826, a genome-scale metabolic model of Prevotellaceae bacterium Marseille P2826, version 2.01: 10 reactions and 2 genes.
Reactions are grouped by the subsystem they have in other AGORA2 strains.

reaction | equation | compartment | EC | gene rule | PMID
Cobinamide adenyltransferase | ATP + Cobinamide + proton ⇌ Adenosyl cobinamide + triphosphate(5-) | cytoplasm | 2.5.1.17 | - | -
Adenosyl cobinamide kinase | Adenosyl cobinamide + ATP → Adenosyl cobinamide phosphate + ADP + proton | cytoplasm | 2.7.1.156 | - | -
Adenosyl cobinamide phosphate guanyltransferase | Adenosyl cobinamide phosphate + GTP + proton → Adenosine-GDP-cobinamide + Diphosphate | cytoplasm | 2.7.1.156 | - | -
Adenosylcobalamin 5-phosphate synthase | Adenosine-GDP-cobinamide + N1-(alpha-D-ribosyl)-5,6-dimethylbenzimidazole → Adenosylcobalamin + GMP + proton | cytoplasm | 3.1.3.73 | - | -
cobaltochelatase | ATP + Co2+ + Water + Hydrogenobyrinate a,c diamide → ADP + Cob(II)yrinate a,c diamide + 3 proton + hydrogenphosphate | cytoplasm | 6.6.1.2 | BQ2633_RS10145 | -
precorrin-4 C11-methyltransferase | S-Adenosyl-L-methionine + cobalt-precorrin 4 → S-Adenosyl-L-homocysteine + cobalt-precorrin 5 + proton | cytoplasm | 2.1.1.133 | BQ2633_RS09070 | -
alpha-ribazole 5-phosphate phosphatase | N1-(5-Phospho-alpha-D-ribosyl)-5,6-dimethylbenzimidazole + Water → hydrogenphosphate + N1-(alpha-D-ribosyl)-5,6-dimethylbenzimidazole | cytoplasm | 3.1.3.- | - | -
uroporphyrinogen methyltransferase | 2 S-Adenosyl-L-methionine + Uroporphyrinogen III → 2 S-Adenosyl-L-homocysteine + dihydrosirohydrochlorin + proton | cytoplasm | 2.1.1.107 | - | -
sirohydrochlorin dehydrogenase (NAD) | dihydrosirohydrochlorin + Nicotinamide adenine dinucleotide → proton + Nicotinamide adenine dinucleotide - reduced + sirohydrochlorin | cytoplasm | 1.3.1.76, 2.1.1.107 | - | -
sirohydrochlorin ferrochelatase | Fe2+ + sirohydrochlorin → 3 proton + Siroheme | cytoplasm | 2.1.1.107, 1.3.1.76, 4.99.1.4 | - | -

Genes: BQ2633_RS10145, BQ2633_RS09070

Subsystem: Vitamin B12 metabolism